Organism: Vaccinium macrocarpon
Source: MapMan bin assignment (PLAZA 5.0)

Component IMP1 (2):
vmacro04513, vmacro11994

Component IMP2 (1):
vmacro20255

MapMan bin: Protein modification > targeting peptide maturation > mitochondrion > IMP inner mitochondrial membrane signal peptidase heterodimer
Identifier: 18.11.2.1
Parent bin: Protein modification > targeting peptide maturation > mitochondrion
Child terms with annotated genes: Protein modification > targeting peptide maturation > mitochondrion > IMP inner mitochondrial membrane signal peptidase heterodimer > component IMP1 (2); Protein modification > targeting peptide maturation > mitochondrion > IMP inner mitochondrial membrane signal peptidase heterodimer > component IMP2 (1)
